Organism: Enterococcus faecalis V583, genome GCF_000007785.1 (Bacilli); 4 of 10 orthologous groups of one pathway present.

- ThrA, Homoserine dehydrogenase (COG0460; EC 1.1.1.3): EF_RS11505 (WP_002359742.1, 430 aa)
  (1) L-homoserine + NAD(+) = L-aspartate 4-semialdehyde + NADH + H(+). (2) L-homoserine + NADP(+) = L-aspartate 4-semialdehyde + NADPH + H(+)
- MetC, Cystathionine gamma-synthase (COG0626; EC 2.5.1.48): EF_RS01460 (WP_002358342.1, 378 aa), EF_RS15510 (WP_002387604.1, 409 aa)
  O-succinyl-L-homoserine + L-cysteine = L,L-cystathionine + succinate + H(+)
- MetE, Methionine synthase II (cobalamin-independent) (COG0620; EC 2.1.1.14): EF_RS01965 (WP_002373195.1, 375 aa)
  5-methyltetrahydropteroyltri-L-glutamate + L-homocysteine = tetrahydropteroyltri-L-glutamate + L-methionine
- MetK, S-adenosylmethionine synthetase (COG0192; EC 2.5.1.6): EF_RS03745 (WP_002355656.1, 394 aa)
  L-methionine + ATP + H2O = S-adenosyl-L-methionine + phosphate + diphosphate
Not found in this genome: MetA (COG1897), MET2 (COG2021), MET17 (COG2873), MetH1 (COG0646), MetH2 (COG1410), MetK2 (COG1812)

Pathway or system: Methionine biosynthesis.
